# Valine, leucine and isoleucine degradation - Candidatus Comchoanobacter bicostacola
KEGG pathway gbac00280
Organism: Candidatus Comchoanobacter bicostacola (Prokaryotes > Bacteria > other Gammaproteobacteria > Comchoanobacter)
Derived from the reference map by orthology, which does not show that the pathway is active here.
Class: Metabolism > Amino acid metabolism

Reactions:
  Enzyme N6-(dihydrolipoyl)lysine => Enzyme N6-(lipoyl)lysine. Enzyme N6-(dihydrolipoyl)lysine + NAD+ <=> Enzyme N6-(lipoyl)lysine + NADH + H+ (R07618, EC 1.8.1.4). Catalysed by dihydrolipoyl dehydrogenase: lpdA (MMH89_01140).
  Acetyl-CoA <=> Acetoacetyl-CoA. 2 Acetyl-CoA <=> CoA + Acetoacetyl-CoA (R00238, EC 2.3.1.9). Catalysed by acetyl-CoA C-acetyltransferase: MMH89_01530.
